PHAs Metabolism in Sulfitobacter noctilucae NB 68
Subsystem of EMBL GEMs Sulfitobacter noctilucae NB 68, a genome-scale metabolic model of Sulfitobacter noctilucae NB 68. It holds 14 reactions and 1 gene.
The model file names no subsystems; reactions are grouped by the subsystem or pathway that their identifiers have in BiGG, VMH, KEGG or MetaCyc, so a group may be only a fragment of its pathway.

1. DPHAPC100
   CoA + C10:0-Medium-chain length Polyhydroxyalkanoate. → (R)-Hydroxydecanoyl-CoA + Medium-chain length Polyhydroxyalkanoate growing.  (cytosol)

2. PHAPC100
   (R)-Hydroxydecanoyl-CoA + Medium-chain length Polyhydroxyalkanoate growing. → CoA + C10:0-Medium-chain length Polyhydroxyalkanoate.  (cytosol)
   Genes: WP_025053525.1

3. PHAPC120
   (R)-3-Hydroxydodecanoyl-CoA + Medium-chain length Polyhydroxyalkanoate growing. → CoA + C12:0-Medium-chain length Polyhydroxyalkanoate.  (cytosol)
   Genes: WP_025053525.1

4. DPHAPC120
   CoA + C12:0-Medium-chain length Polyhydroxyalkanoate. → (R)-3-Hydroxydodecanoyl-CoA + Medium-chain length Polyhydroxyalkanoate growing.  (cytosol)

5. PHAPC121
   (R)-Hydroxydodecanoyl-5-en-CoA + Medium-chain length Polyhydroxyalkanoate growing. → CoA + C12:1-Medium-chain length Polyhydroxyalkanoate.  (cytosol)
   Genes: WP_025053525.1

6. DPHAPC121
   CoA + C12:1-Medium-chain length Polyhydroxyalkanoate. → (R)-Hydroxydodecanoyl-5-en-CoA + Medium-chain length Polyhydroxyalkanoate growing.  (cytosol)

7. PHAPC140
   (R)-3-hydroxytetradecanoyl-coa + Medium-chain length Polyhydroxyalkanoate growing. → CoA + C14:0-Medium-chain length Polyhydroxyalkanoate.  (cytosol)
   Genes: WP_025053525.1

8. DPHAPC140
   CoA + C14:0-Medium-chain length Polyhydroxyalkanoate. → (R)-3-hydroxytetradecanoyl-coa + Medium-chain length Polyhydroxyalkanoate growing.  (cytosol)

9. PHAPC141
   (R)-3-hydroxy-cis-myristol-7-eoyl-CoA + Medium-chain length Polyhydroxyalkanoate growing. → CoA + C14:1-Medium-chain length Polyhydroxyalkanoate.  (cytosol)
   Genes: WP_025053525.1

10. DPHAPC141
   CoA + C14:1-Medium-chain length Polyhydroxyalkanoate. → (R)-3-hydroxy-cis-myristol-7-eoyl-CoA + Medium-chain length Polyhydroxyalkanoate growing.  (cytosol)

11. PHAPC60
   (R)-Hydroxyhexanoyl-CoA + Medium-chain length Polyhydroxyalkanoate growing. → CoA + C6:0-Medium-chain length Polyhydroxyalkanoate  (cytosol)
   Genes: WP_025053525.1

12. DPHAPC60
   CoA + C6:0-Medium-chain length Polyhydroxyalkanoate → (R)-Hydroxyhexanoyl-CoA + Medium-chain length Polyhydroxyalkanoate growing.  (cytosol)

13. PHAPC80
   (R)-Hydroxyoctanoyl-CoA + Medium-chain length Polyhydroxyalkanoate growing. → CoA + C8:0-Medium-chain length Polyhydroxyalkanoate.  (cytosol)
   Genes: WP_025053525.1

14. DPHAPC80
   CoA + C8:0-Medium-chain length Polyhydroxyalkanoate. → (R)-Hydroxyoctanoyl-CoA + Medium-chain length Polyhydroxyalkanoate growing.  (cytosol)